# L-Cysteine Degradation (SMP0501509)

Organism: Parabacteroides sp. D13
Category: Metabolite Pathway / Metabolic
Propagated by homology from SMP0002122

## Description
The degradation of cysteine starts with L-cysteine reacting with l-cysteine desulfhydrase resulting in the release of a hydrogen sulfide, a hydrogen ion and a a 2-aminoprop-2-enoate. The latter compound in turn reacts spontaneously to form a 2-iminopropanoate. This compound in turn reacts spontaneously with water and a hydrogen ion resulting in the release of ammonium and pyruvate.

## Reactions among these elements
1. 2-aminoprop-2-enoate => 2-iminopropanoate
2. 2-iminopropanoate + Water + Hydrogen Ion => Ammonium + Pyruvic acid

## Genes in the diagram
HMPREF0619_03272

## Compounds and other labels in the diagram
2-aminoprop-2-enoate; 2-iminopropanoate; Ammonium; Hydrogen Ion; Hydrogen sulfide; L-Cysteine; Protein; Pyruvic acid; Water